Pentose phosphate pathway in Clostridium sticklandii DSM 519
Subsystem of AGORA2 Clostridium sticklandii DSM 519, a genome-scale metabolic model of Clostridium sticklandii DSM 519, version 2.01. It holds 14 reactions and 11 genes.

1. Deoxyribokinase, EC 2.7.1.15
   ATP + 2-deoxy-D-ribose -> 2-deoxy-D-ribose 5-phosphate(2-) + ADP + H+  (cytosol)
   Genes: g.1828.peg.1912

2. 2-Deoxy-D-ribose-5-phosphate acetaldehyde-lyase, EC 4.1.2.4
   2-deoxy-D-ribose 5-phosphate(2-) <-> Acetaldehyde + Glyceraldehyde 3-phosphate  (cytosol)
   Genes: g.1828.peg.78

3. Transaldolase, EC 2.2.1.2
   Glyceraldehyde 3-phosphate + Sedoheptulose 7-phosphate <-> D-Erythrose 4-phosphate + D-Fructose 6-phosphate  (cytosol)
   Genes: 499177.3.459_41.peg

4. Sedoheptulose 1,7-bisphosphate D-glyceraldehyde-3-phosphate-lyase, EC 4.1.2.13
   Sedoheptulose 1,7-bisphosphate <-> Dihydroxyacetone phosphate + D-Erythrose 4-phosphate  (cytosol)
   Genes: g.1828.peg.774

5. Transketolase, EC 2.2.1.1
   D-Erythrose 4-phosphate + D-xylulose 5-phosphate(2-) <-> D-Fructose 6-phosphate + Glyceraldehyde 3-phosphate  (cytosol)
   Genes: 499177.3.1755_42.peg

6. Transketolase, EC 2.2.1.1
   alpha-D-Ribose 5-phosphate + D-xylulose 5-phosphate(2-) <-> Glyceraldehyde 3-phosphate + Sedoheptulose 7-phosphate  (cytosol)
   Genes: 499177.3.1755_42.peg

7. ATPSedoheptulose 7-phosphate 1-phosphotransferase, EC 2.7.1.11
   ATP + Sedoheptulose 7-phosphate -> ADP + H+ + Sedoheptulose 1,7-bisphosphate  (cytosol)
   Genes: g.1828.peg.398

8. 2-Deoxy-D-Ribose 1-Phosphate 1, 5-Phosphomutase Ec:5.4.2.7
   2-Deoxy-D-ribose 1-phosphate <-> 2-deoxy-D-ribose 5-phosphate(2-)  (cytosol)
   Genes: g.1828.peg.105

9. Phosphopentomutase, EC 5.4.2.-, 5.4.2.2, 5.4.2.7
   alpha-D-Ribose 1-phosphate <-> alpha-D-Ribose 5-phosphate  (cytosol)
   Genes: g.1828.peg.105

10. Phosphoribosylpyrophosphate Synthetase, EC 2.7.6.1
   ATP + alpha-D-Ribose 5-phosphate <-> AMP + H+ + 5-Phospho-alpha-D-ribose 1-diphosphate  (cytosol)
   Genes: g.1828.peg.1098

11. Ribokinase, EC 2.7.1.15
   ATP + D-ribose -> ADP + H+ + alpha-D-Ribose 5-phosphate  (cytosol)
   Genes: g.1828.peg.1912

12. D-Ribulokinase, EC 2.7.1.47
   ATP + D-ribulose -> ADP + H+ + D-ribulose 5-phosphate(2-)  (cytosol)
   Genes: g.1828.peg.1701

13. Ribulose 5-Phosphate 3-Epimerase, EC 5.1.3.1
   D-ribulose 5-phosphate(2-) <-> D-xylulose 5-phosphate(2-)  (cytosol)
   Genes: g.1828.peg.248

14. Xylulokinase, EC 2.7.1.17
   ATP + D-xylulose -> ADP + H+ + D-xylulose 5-phosphate(2-)  (cytosol)
   Genes: g.1828.peg.2549

Genes: g.1828.peg.1912, g.1828.peg.78, g.1828.peg.774, g.1828.peg.398, g.1828.peg.105, g.1828.peg.1098, g.1828.peg.1701, g.1828.peg.248, 499177.3.459_41.peg, 499177.3.1755_42.peg, g.1828.peg.2549